Pathway: Neuroactive ligand-receptor interaction - Oppia nitens
KEGG pathway ont04080
Organism: Oppia nitens (Eukaryotes > Animals > other Arthropods > Chelicerates)
Genes are placed on KEGG's reference pathway by orthology. The organism may not use every step.
Only part of this genome's gene assignments is listed here.
Class: Environmental Information Processing > Signaling molecules and interaction

Interactions and regulation (reference wiring, genes placed by orthology)
* Serotonin activates 5-HT1B.
* L-Glutamate activates 128964666 [GRIA3].
* L-Aspartate activates 128964666 [GRIA3].
* L-Cysteate activates 128964666 [GRIA3].
* L-Homocysteic acid activates 128964666 [GRIA3].

Genes
* 5-HT1B (128962310): 5-hydroxytryptamine receptor 1 [K04153]
* 128964666: glutamate receptor 3 [K05199]
